Clusters of the STRING functional association network
Organism: Strongylocentrotus purpuratus

Gamma-tubulin complex: W4XA84_STRPU, W4XBH5_STRPU, W4XGL8_STRPU, W4Y1F7_STRPU, W4ZAS9_STRPU
Mixed, incl. Alkaline phosphatase activity, and SPT2 chromatin protein: W4XXS7_STRPU, W4XXS8_STRPU, W4XZZ7_STRPU, W4Y519_STRPU, W4YC41_STRPU, W4YH40_STRPU, W4YJT0_STRPU, W4YKW5_STRPU, W4YKW6_STRPU, W4YKW7_STRPU, W4YXW8_STRPU, W4Z915_STRPU, W4Z9T9_STRPU
Alkaline phosphatase, and Intra-Golgi traffic: W4XXS8_STRPU, W4YKW5_STRPU, W4YKW7_STRPU, W4YXW8_STRPU, W4Z915_STRPU
Lysine-acetylated histone binding, and Yippee zinc-binding/DNA-binding /Mis18, centromere assembly: W4XJ83_STRPU, W4XSQ3_STRPU, W4XTH0_STRPU, W4XYC2_STRPU, W4Y5C1_STRPU, W4YE72_STRPU, W4YJR8_STRPU, W4YLG2_STRPU, W4YSP4_STRPU, W4YW60_STRPU, W4Z258_STRPU, W4Z259_STRPU, W4Z564_STRPU, W4Z7G7_STRPU
SPT2 chromatin protein, and Golgi cis cisterna: W4XZZ7_STRPU, W4Y519_STRPU, W4YC41_STRPU, W4YH40_STRPU, W4YJT0_STRPU
Mixed, incl. Putative ephrin-receptor like, and Kinesin protein 1B: W4XBI9_STRPU, W4XDF6_STRPU, W4XFX9_STRPU, W4XJF7_STRPU, W4XK06_STRPU, W4XM89_STRPU, W4XNJ4_STRPU, W4XQE0_STRPU, W4Y5K1_STRPU, W4Y6K3_STRPU, W4Y7R2_STRPU, W4Y9J0_STRPU, W4YIV8_STRPU, W4YQ20_STRPU, W4YRZ5_STRPU, W4YTI7_STRPU, W4YVF7_STRPU, W4Z1G7_STRPU, W4Z1I2_STRPU, W4Z1I6_STRPU, W4Z2Q9_STRPU, W4Z4C9_STRPU, W4ZCK2_STRPU, W4ZCL3_STRPU, W4ZFX0_STRPU, W4ZGK6_STRPU, W4ZHE3_STRPU, W4ZHF9_STRPU, W4ZKT5_STRPU, W4ZKV3_STRPU
Mixed, incl. Bromodomain extra-terminal - transcription regulation, and Yippee zinc-binding/DNA-binding /Mis18, centromere assembly: W4XJ83_STRPU, W4XTH0_STRPU, W4XYC2_STRPU, W4Y5C1_STRPU, W4YLG2_STRPU, W4YSP4_STRPU, W4Z258_STRPU, W4Z259_STRPU
Mixed, incl. Putative ephrin-receptor like, and ADP-ribosylation factor family: W4XBI9_STRPU, W4XDF6_STRPU, W4XFX9_STRPU, W4XK06_STRPU, W4XNJ4_STRPU, W4Y5K1_STRPU, W4Y6K3_STRPU, W4Y7R2_STRPU, W4Y9J0_STRPU, W4YIV8_STRPU, W4YQ20_STRPU, W4YRZ5_STRPU, W4YTI7_STRPU, W4Z1G7_STRPU, W4Z1I6_STRPU, W4Z2Q9_STRPU, W4Z4C9_STRPU, W4ZCK2_STRPU, W4ZCL3_STRPU, W4ZFX0_STRPU, W4ZGK6_STRPU, W4ZHE3_STRPU, W4ZHF9_STRPU, W4ZKT5_STRPU
Putative ephrin-receptor like, and Golgi Associated Vesicle Biogenesis: W4XBI9_STRPU, W4XK06_STRPU, W4Y5K1_STRPU, W4Y9J0_STRPU, W4YIV8_STRPU, W4YRZ5_STRPU, W4YTI7_STRPU, W4Z1G7_STRPU, W4Z1I6_STRPU, W4ZCK2_STRPU, W4ZHE3_STRPU, W4ZKT5_STRPU
Putative ephrin-receptor like: W4Y5K1_STRPU, W4Y9J0_STRPU, W4YRZ5_STRPU, W4Z1I6_STRPU, W4ZCK2_STRPU, W4ZKT5_STRPU
Putative ephrin-receptor like, and Golgi Associated Vesicle Biogenesis: W4XBI9_STRPU, W4XK06_STRPU, W4YIV8_STRPU, W4YTI7_STRPU, W4ZHE3_STRPU
Mixed, incl. ADP-ribosylation factor family, and Armadillo/beta-catenin-like repeats: W4XDF6_STRPU, W4Y6K3_STRPU, W4Y7R2_STRPU, W4YQ20_STRPU, W4Z4C9_STRPU
Mixed, incl. Kinesin protein 1B, and Tumor necrosis factor receptor / nerve growth factor receptor repeats.: W4XJF7_STRPU, W4XM89_STRPU, W4XQE0_STRPU, W4YVF7_STRPU, W4Z1I2_STRPU, W4ZKV3_STRPU
Mixed, incl. Centrosomal colon cancer autoantigen protein family, and carboxyl-O-methyltransferase activity: W4XY63_STRPU, W4YGK2_STRPU, W4YYB2_STRPU, W4YZ67_STRPU, W4ZCM1_STRPU
Phosphatase regulator activity, and Protein phosphatase 2A homologues, catalytic domain.: W4X9Y4_STRPU, W4XAV1_STRPU, W4XB95_STRPU, W4XD41_STRPU, W4XD89_STRPU, W4XEH4_STRPU, W4XHF1_STRPU, W4XI95_STRPU, W4XKU8_STRPU, W4XNY0_STRPU, W4XPC4_STRPU, W4XPL6_STRPU, W4XQH4_STRPU, W4XU53_STRPU, W4XYI4_STRPU, W4XZ31_STRPU, W4XZH3_STRPU, W4Y3Y5_STRPU, W4Y578_STRPU, W4Y5W2_STRPU, W4Y803_STRPU, W4Y8C4_STRPU, W4YAG7_STRPU, W4YAL6_STRPU, W4YB13_STRPU, W4YB64_STRPU, W4YBH4_STRPU, W4YCI2_STRPU, W4YEF3_STRPU, W4YGA5_STRPU, W4YKS8_STRPU, W4YKS9_STRPU, W4YNY2_STRPU, W4YPN1_STRPU, W4YS98_STRPU, W4YSH2_STRPU, REJ9, W4YTA5_STRPU, W4YW47_STRPU, W4YZD2_STRPU, W4YZW5_STRPU, W4Z877_STRPU, W4ZA76_STRPU, W4ZAK5_STRPU, W4ZCR6_STRPU, W4ZD64_STRPU, W4ZDA8_STRPU, W4ZFN8_STRPU, W4ZID9_STRPU, W4ZIN1_STRPU, W4ZIQ8_STRPU, W4ZK12_STRPU, W4ZKZ5_STRPU
Magnesium-dependent protein serine/threonine phosphatase complex, and ERKs are inactivated: W4X9Y4_STRPU, W4XAV1_STRPU, W4XD41_STRPU, W4XD89_STRPU, W4XHF1_STRPU, W4XI95_STRPU, W4XKU8_STRPU, W4XPC4_STRPU, W4XYI4_STRPU, W4XZH3_STRPU, W4Y578_STRPU, W4Y803_STRPU, W4Y8C4_STRPU, W4YAG7_STRPU, W4YB64_STRPU, W4YBH4_STRPU, W4YEF3_STRPU, W4YKS8_STRPU, W4YNY2_STRPU, W4YTA5_STRPU, W4YW47_STRPU, W4ZA76_STRPU, W4ZAK5_STRPU, W4ZCR6_STRPU, W4ZD64_STRPU, W4ZFN8_STRPU, W4ZID9_STRPU, W4ZIN1_STRPU, W4ZK12_STRPU, W4ZKZ5_STRPU
Magnesium-dependent protein serine/threonine phosphatase complex, and Regulation of protein serine/threonine phosphatase activity: W4X9Y4_STRPU, W4XAV1_STRPU, W4XD41_STRPU, W4XD89_STRPU, W4XHF1_STRPU, W4XI95_STRPU, W4XKU8_STRPU, W4XPC4_STRPU, W4XYI4_STRPU, W4Y578_STRPU, W4Y8C4_STRPU, W4YB64_STRPU, W4YKS8_STRPU, W4YNY2_STRPU, W4YTA5_STRPU, W4YW47_STRPU, W4ZA76_STRPU, W4ZAK5_STRPU, W4ZCR6_STRPU, W4ZD64_STRPU, W4ZFN8_STRPU, W4ZID9_STRPU, W4ZIN1_STRPU, W4ZK12_STRPU
Protein phosphatase type 2A complex, and Serine esterase: W4X9Y4_STRPU, W4XD89_STRPU, W4XI95_STRPU, W4Y578_STRPU, W4YTA5_STRPU, W4ZAK5_STRPU, W4ZCR6_STRPU, W4ZFN8_STRPU, W4ZIN1_STRPU, W4ZK12_STRPU
Protein phosphatase type 2A complex: W4X9Y4_STRPU, W4XD89_STRPU, W4XI95_STRPU, W4ZAK5_STRPU, W4ZK12_STRPU
Mixed, incl. Protein phosphatase 4 complex, and SIT4 phosphatase-associated protein: W4XAV1_STRPU, W4XHF1_STRPU, W4XPC4_STRPU, W4XYI4_STRPU, W4Y8C4_STRPU, W4YB64_STRPU, W4YKS8_STRPU, W4YNY2_STRPU, W4YW47_STRPU, W4ZID9_STRPU
Protein phosphatase 4 complex, and Protein phosphatase activator activity: W4XAV1_STRPU, W4XHF1_STRPU, W4XYI4_STRPU, W4YW47_STRPU, W4ZID9_STRPU
Protein phosphatase 2A homologues, catalytic domain., and Protein serine/threonine phosphatase inhibitor activity: W4XB95_STRPU, W4XEH4_STRPU, W4XNY0_STRPU, W4XPL6_STRPU, W4XQH4_STRPU, W4XU53_STRPU, W4XZ31_STRPU, W4Y5W2_STRPU, W4YAL6_STRPU, W4YB13_STRPU, W4YCI2_STRPU, W4YGA5_STRPU, W4YPN1_STRPU, W4YSH2_STRPU, W4YZD2_STRPU, W4Z877_STRPU, W4ZDA8_STRPU, W4ZIQ8_STRPU
Protein phosphatase 2A homologues, catalytic domain., and Protein serine/threonine phosphatase inhibitor activity: W4XB95_STRPU, W4XEH4_STRPU, W4XNY0_STRPU, W4XPL6_STRPU, W4XQH4_STRPU, W4XZ31_STRPU, W4Y5W2_STRPU, W4YAL6_STRPU, W4YGA5_STRPU, W4YPN1_STRPU, W4ZDA8_STRPU, W4ZIQ8_STRPU
Protein phosphatase 2A homologues, catalytic domain., and Protein phosphatase inhibitor activity: W4XB95_STRPU, W4XQH4_STRPU, W4Y5W2_STRPU, W4YAL6_STRPU, W4ZIQ8_STRPU
Mixed, incl. FAR/SIN/STRIPAK complex, and Protein of unknown function (DUF1241): W4XJ36_STRPU, W4XJE4_STRPU, W4XM87_STRPU, W4XU11_STRPU, W4XVX1_STRPU, W4XXF8_STRPU, W4YNY0_STRPU, W4YYH4_STRPU, W4Z5L8_STRPU, W4ZJU8_STRPU, W4ZJU9_STRPU
Mixed, incl. FAR/SIN/STRIPAK complex, and Regulation of membrane depolarization: W4XM87_STRPU, W4XVX1_STRPU, W4XXF8_STRPU, W4YNY0_STRPU, W4Z5L8_STRPU, W4ZJU8_STRPU
Mixed, incl. Pointed domain, and SprT homologues.: Ets4, W4XNH3_STRPU, W4YAK9_STRPU, W4YBG6_STRPU, W4Z6X8_STRPU
MASTL Facilitates Mitotic Progression, and Coiled-coil domain-containing protein 158: W4XAV5_STRPU, W4XHH1_STRPU, W4XI96_STRPU, W4XMD5_STRPU, W4Y0G8_STRPU, W4Y7Y1_STRPU, W4YCG1_STRPU, W4Z3V8_STRPU
Mixed, incl. Regulation of exit from mitosis, and TBC/RABGAPs: W4XCZ9_STRPU, W4XLN6_STRPU, W4XMA1_STRPU, W4XNU2_STRPU, W4XSH6_STRPU, W4YFA4_STRPU, W4YI73_STRPU, W4YJ07_STRPU, W4YML9_STRPU, W4YRW7_STRPU, W4YSX2_STRPU, W4YVA4_STRPU, W4YXK7_STRPU, W4YYY2_STRPU, W4Z0P4_STRPU, W4Z3N2_STRPU, W4Z3T9_STRPU, W4Z459_STRPU, W4Z935_STRPU, W4ZE56_STRPU, W4ZIR6_STRPU
Mixed, incl. Regulation of exit from mitosis, and Rab-GTPase-TBC domain: W4XMA1_STRPU, W4XNU2_STRPU, W4YFA4_STRPU, W4YJ07_STRPU, W4YRW7_STRPU, W4YVA4_STRPU, W4YYY2_STRPU, W4Z0P4_STRPU, W4Z935_STRPU, W4ZE56_STRPU, W4ZIR6_STRPU
Regulation of exit from mitosis, and HAT (Half-A-TPR) repeats: W4YFA4_STRPU, W4YJ07_STRPU, W4YRW7_STRPU, W4YYY2_STRPU, W4Z935_STRPU, W4ZIR6_STRPU
RUN domain, and Domain in Tre-2, BUB2p, and Cdc16p. Probable Rab-GAPs.: W4XSH6_STRPU, W4YI73_STRPU, W4YML9_STRPU, W4YSX2_STRPU, W4Z3N2_STRPU, W4Z459_STRPU
Mixed, incl. Biosynthesis of maresins, and N,N-dimethylaniline monooxygenase activity: W4XCI3_STRPU, W4XE29_STRPU, W4XGR8_STRPU, W4XHU1_STRPU, W4XL30_STRPU, W4XLJ4_STRPU, W4XLY8_STRPU, W4XLY9_STRPU, W4XLZ0_STRPU, W4XT54_STRPU, W4XUE1_STRPU, W4XUG3_STRPU, W4XWD7_STRPU, W4XYW2_STRPU, W4XZ43_STRPU, W4Y092_STRPU, W4Y1N6_STRPU, W4Y4G0_STRPU, W4Y9D1_STRPU, W4Y9D5_STRPU, W4YAJ9_STRPU, W4YAK0_STRPU, W4YAK3_STRPU, W4YFF4_STRPU, W4YGQ8_STRPU, W4YJ63_STRPU, W4YLA0_STRPU, W4YME5_STRPU, W4YN74_STRPU, W4YNJ7_STRPU, W4YPB2_STRPU, W4YS47_STRPU, W4Z399_STRPU, W4Z3A0_STRPU, W4Z3R5_STRPU, W4Z448_STRPU, W4Z449_STRPU, W4Z450_STRPU, W4Z521_STRPU, W4Z6B9_STRPU, W4Z7L9_STRPU, W4Z7U0_STRPU, W4Z7V8_STRPU, W4Z7Z1_STRPU, W4Z8I7_STRPU, W4ZA46_STRPU, W4ZAB5_STRPU, W4ZAR1_STRPU, W4ZCS1_STRPU, W4ZDE0_STRPU, W4ZFC6_STRPU, W4ZFC7_STRPU, W4ZK66_STRPU, W4ZKN6_STRPU, W4ZKN7_STRPU, W4ZKN9_STRPU, W4ZKP0_STRPU
Mixed, incl. Biosynthesis of maresins, and N,N-dimethylaniline monooxygenase activity: W4XE29_STRPU, W4XGR8_STRPU, W4XHU1_STRPU, W4XL30_STRPU, W4XLJ4_STRPU, W4XLY8_STRPU, W4XLY9_STRPU, W4XLZ0_STRPU, W4XUE1_STRPU, W4XWD7_STRPU, W4XYW2_STRPU, W4XZ43_STRPU, W4Y092_STRPU, W4Y1N6_STRPU, W4Y9D1_STRPU, W4Y9D5_STRPU, W4YAJ9_STRPU, W4YAK0_STRPU, W4YAK3_STRPU, W4YFF4_STRPU, W4YGQ8_STRPU, W4YLA0_STRPU, W4YN74_STRPU, W4YNJ7_STRPU, W4YPB2_STRPU, W4YS47_STRPU, W4Z399_STRPU, W4Z3A0_STRPU, W4Z3R5_STRPU, W4Z448_STRPU, W4Z449_STRPU, W4Z450_STRPU, W4Z6B9_STRPU, W4Z7U0_STRPU, W4Z7V8_STRPU, W4Z7Z1_STRPU, W4ZA46_STRPU, W4ZAB5_STRPU, W4ZCS1_STRPU, W4ZDE0_STRPU, W4ZFC6_STRPU, W4ZFC7_STRPU, W4ZK66_STRPU, W4ZKN6_STRPU, W4ZKN7_STRPU, W4ZKN9_STRPU, W4ZKP0_STRPU
Mixed, incl. N,N-dimethylaniline monooxygenase activity, and Biosynthesis of maresins: W4XE29_STRPU, W4XHU1_STRPU, W4XL30_STRPU, W4XLJ4_STRPU, W4XLY8_STRPU, W4XLY9_STRPU, W4XUE1_STRPU, W4XWD7_STRPU, W4XYW2_STRPU, W4XZ43_STRPU, W4Y092_STRPU, W4Y1N6_STRPU, W4Y9D5_STRPU, W4YAK0_STRPU, W4YAK3_STRPU, W4YFF4_STRPU, W4YGQ8_STRPU, W4YLA0_STRPU, W4YNJ7_STRPU, W4YPB2_STRPU, W4YS47_STRPU, W4Z399_STRPU, W4Z3A0_STRPU, W4Z3R5_STRPU, W4Z6B9_STRPU, W4Z7U0_STRPU, W4Z7V8_STRPU, W4Z7Z1_STRPU, W4ZA46_STRPU, W4ZAB5_STRPU, W4ZCS1_STRPU, W4ZFC6_STRPU, W4ZFC7_STRPU, W4ZK66_STRPU, W4ZKN6_STRPU, W4ZKN7_STRPU, W4ZKN9_STRPU, W4ZKP0_STRPU
Biosynthesis of maresins, and N,N-dimethylaniline monooxygenase activity: W4XL30_STRPU, W4XLY8_STRPU, W4XLY9_STRPU, W4XWD7_STRPU, W4XZ43_STRPU, W4Y092_STRPU, W4Y1N6_STRPU, W4Y9D5_STRPU, W4YAK0_STRPU, W4YAK3_STRPU, W4YFF4_STRPU, W4YGQ8_STRPU, W4YLA0_STRPU, W4YNJ7_STRPU, W4YPB2_STRPU, W4Z399_STRPU, W4Z3R5_STRPU, W4Z7U0_STRPU, W4Z7V8_STRPU, W4Z7Z1_STRPU, W4ZA46_STRPU, W4ZCS1_STRPU, W4ZFC6_STRPU, W4ZFC7_STRPU, W4ZK66_STRPU, W4ZKN6_STRPU, W4ZKN7_STRPU, W4ZKN9_STRPU, W4ZKP0_STRPU
N,N-dimethylaniline monooxygenase activity, and Nitrogen catabolite regulation of transcription: W4XL30_STRPU, W4XLY8_STRPU, W4XWD7_STRPU, W4Y092_STRPU, W4Y1N6_STRPU, W4Y9D5_STRPU, W4YFF4_STRPU, W4YGQ8_STRPU, W4YNJ7_STRPU, W4YPB2_STRPU, W4Z399_STRPU, W4Z3R5_STRPU, W4Z7V8_STRPU, W4Z7Z1_STRPU, W4ZA46_STRPU, W4ZCS1_STRPU, W4ZK66_STRPU, W4ZKN6_STRPU, W4ZKN7_STRPU, W4ZKN9_STRPU, W4ZKP0_STRPU
N,N-dimethylaniline monooxygenase activity, and Nitrogen catabolite regulation of transcription: W4XL30_STRPU, W4XWD7_STRPU, W4Y092_STRPU, W4Y1N6_STRPU, W4Y9D5_STRPU, W4YFF4_STRPU, W4YNJ7_STRPU, W4YPB2_STRPU, W4Z3R5_STRPU, W4Z7V8_STRPU, W4Z7Z1_STRPU, W4ZCS1_STRPU, W4ZK66_STRPU, W4ZKN7_STRPU, W4ZKN9_STRPU, W4ZKP0_STRPU
N,N-dimethylaniline monooxygenase activity, and Nitrogen catabolite regulation of transcription: W4XWD7_STRPU, W4Y092_STRPU, W4Y1N6_STRPU, W4YFF4_STRPU, W4YNJ7_STRPU, W4YPB2_STRPU, W4Z3R5_STRPU, W4ZCS1_STRPU, W4ZK66_STRPU, W4ZKN9_STRPU, W4ZKP0_STRPU
Flavin-binding monooxygenase-like, and N,N-dimethylaniline monooxygenase activity: W4Y092_STRPU, W4Y1N6_STRPU, W4ZCS1_STRPU, W4ZK66_STRPU, W4ZKN9_STRPU
